# Acarbose and validamycin biosynthesis - Shewanella zhangzhouensis
KEGG pathway szh00525
Organism: Shewanella zhangzhouensis (Prokaryotes > Bacteria > other Gammaproteobacteria > Shewanella)
Genes are placed on KEGG's reference pathway by orthology. The organism may not use every step.
Class: Metabolism > Biosynthesis of other secondary metabolites

[Reactions]
* D-Glucose 1-phosphate => dTDP-glucose. dTTP + D-Glucose 1-phosphate <=> Diphosphate + dTDP-glucose (R02328, EC 2.7.7.24). Catalysed by glucose-1-phosphate thymidylyltransferase: rfbA (K0H63_12520), rfbA (K0H63_12560).
* dTDP-glucose => dTDP-4-oxo-6-deoxy-D-glucose. dTDP-glucose <=> dTDP-4-oxo-6-deoxy-D-glucose + H2O (R06513, EC 4.2.1.46). Catalysed by dTDP-glucose 4,6-dehydratase: K0H63_12530, rfbB (K0H63_12565).

[Compounds on the reference map, across all species]
D-Glucose 1-phosphate; dTDP-glucose; dTDP-4-amino-4,6-dideoxy-D-glucose; Acarbose; dTDP-4-oxo-6-deoxy-D-glucose; Validamycin A; 2-epi-5-epi-Valiolone; 2-epi-5-epi-Valiolone 7-phosphate; 5-epi-Valiolone 7-phosphate; 5-epi-Valiolone; 2-Keto-5-epi-valiolone; Valienone; Valienone 7-phosphate; Salbostatin; Cetoniacytone A; Validoxylamine A; alpha-D-Sedoheptulopyranose 7-phosphate; Acarbose 7IV-phosphate; 5-epi-Valiolol 7-phosphate; 1-epi-Valienol 7-phosphate; 1,7-Diphospho-1-epi-valienol; NDP-1-epi-valienol 7-phosphate; dTDP-acarviose-7-phosphate; 1-epi-Valienol 1-phosphate; NDP-1-epi-valienol; Salbostatin 6'-phosphate; Validamine 7-phosphate; Validone 7-phosphate; Validoxylamine A 7'-phosphate; 2-Amino-5-epi-valiolone; 2-Aminovalienone; Cetoniacytone B; Validamycin B; Valienol 1-phosphate; GDP-valienol; Valienol 7-phosphate

[Related pathways]
* Pentose phosphate pathway; Amino sugar and nucleotide sugar metabolism
